MapMan bin: Protein homeostasis > ubiquitin-proteasome system > 26S proteasome > 20S core particle > beta-type components > component beta type-1
Species: Ananas comosus
Database: MapMan bin assignment (PLAZA 5.0)
Identifier: 19.2.5.1.2.1
Parent bin: Protein homeostasis > ubiquitin-proteasome system > 26S proteasome > 20S core particle > beta-type components

Genes assigned to this bin (1):
- LOC109725203 (proteasome subunit beta type-6)
